One subsystem of Path2Models BMID000000141820, a genome-scale metabolic model of Azospirillum sp. (strain B510): 4 reactions and 10 genes.
The model assigns no subsystems; reactions are grouped by the KEGG pathway of their KEGG reaction, so a group may be only a fragment of its pathway. Arrows are two-way because the pipeline did not curate directions.

1. L-methionine:2-oxo-acid aminotransferase, EC 2.6.1.-, 2.6.1.88
   4-methylthio-2-oxobutanoate + an L-amino acid <=> a 2-oxocarboxylate + L-methionine zwitterion  (intracellular)
   Genes: MetaCyc_GBYD_4786_MONOMER
   KEGG R08618

2. L-Valine:2-oxoglutarate aminotransferase, EC 2.6.1.42, 2.6.1.6
   3-methyl-2-oxobutanoate + L-glutamate <=> L-valine zwitterion + 2-oxoglutarate  (intracellular)
   Genes: AZL_001770 or AZL_a04880 or AZL_a06150 or AZL_c04960 or MetaCyc_GBYD_3552_MONOMER or MetaCyc_GBYD_5245_MONOMER or MetaCyc_GBYD_3449_MONOMER or MetaCyc_GBYD_3576_MONOMER or MetaCyc_GBYD_179_MONOMER
   KEGG R01214

3. L-Isoleucine:2-oxoglutarate aminotransferase, EC 2.6.1.42, 2.6.1.67
   2-oxoglutarate + L-isoleucine zwitterion <=> (S)-3-methyl-2-oxovalerate + L-glutamate  (intracellular)
   Genes: AZL_001770 or AZL_a04880 or AZL_a06150 or AZL_c04960 or MetaCyc_GBYD_3552_MONOMER or MetaCyc_GBYD_5245_MONOMER or MetaCyc_GBYD_3449_MONOMER or MetaCyc_GBYD_3576_MONOMER or MetaCyc_GBYD_179_MONOMER
   KEGG R02199

4. L-Leucine:2-oxoglutarate aminotransferase, EC 2.6.1.42, 2.6.1.6, 2.6.1.67
   4-methyl-2-oxopentanoate + L-glutamate <=> L-leucine zwitterion + 2-oxoglutarate  (intracellular)
   Genes: AZL_001770 or AZL_a04880 or AZL_a06150 or AZL_c04960 or MetaCyc_GBYD_3552_MONOMER or MetaCyc_GBYD_5245_MONOMER or MetaCyc_GBYD_3449_MONOMER or MetaCyc_GBYD_3576_MONOMER or MetaCyc_GBYD_179_MONOMER
   KEGG R01090

Subsystem: Glucosinolate biosynthesis